# Fatty acid degradation - Actinidia eriantha (wild kiwifruit)
KEGG pathway aew00071
Organism: Actinidia eriantha (wild kiwifruit) (Eukaryotes > Plants > Eudicots > Actinidiaceae)
Genes are placed on KEGG's reference pathway by orthology. The organism may not use every step.
Class: Metabolism > Lipid metabolism

## beta-Oxidation (module M00087, complete in this genome)
(1) Palmitoyl-CoA => trans-Hexadec-2-enoyl-CoA. Palmitoyl-CoA + FAD <=> trans-Hexadec-2-enoyl-CoA + FADH2 (R01279, EC 1.3.3.6, 1.3.8.7). Catalysed by acyl-CoA oxidase: 130751978, 130753427, ACX2 (130769356), ACX4 (130782027), 130789298; acyl-CoA dehydrogenase: IBR3 (130764376).
(2) trans-Hexadec-2-enoyl-CoA <=> (S)-3-Hydroxyhexadecanoyl-CoA. (S)-3-Hydroxyhexadecanoyl-CoA <=> trans-Hexadec-2-enoyl-CoA + H2O (R04738, EC 4.2.1.17). Catalysed by enoyl-CoA hydratase: 130760077, ECHIA (130773680); enoyl-CoA hydratase/3-hydroxyacyl-CoA dehydrogenase: 130756577, 130764192, 130772488, AIM1 (130785250).
(3) (S)-3-Hydroxyhexadecanoyl-CoA <=> 3-Oxopalmitoyl-CoA. (S)-3-Hydroxyhexadecanoyl-CoA + NAD+ <=> 3-Oxopalmitoyl-CoA + NADH + H+ (R04737, EC 1.1.1.211, 1.1.1.35). Catalysed by enoyl-CoA hydratase/3-hydroxyacyl-CoA dehydrogenase: 130756577, 130764192, 130772488, AIM1.
(4) 3-Oxopalmitoyl-CoA <=> Tetradecanoyl-CoA + Acetyl-CoA. Tetradecanoyl-CoA + Acetyl-CoA <=> CoA + 3-Oxopalmitoyl-CoA (R03991, EC 2.3.1.16). Catalysed by acetyl-CoA acyltransferase 1: 130750015, 130759669, 130770736.
(5) Tetradecanoyl-CoA => trans-Tetradec-2-enoyl-CoA. Tetradecanoyl-CoA + FAD <=> trans-Tetradec-2-enoyl-CoA + FADH2 (R03990, EC 1.3.3.6, 1.3.8.7). Catalysed by acyl-CoA oxidase: 130751978, 130753427, ACX2, ACX4, 130789298; acyl-CoA dehydrogenase: IBR3.
(6) trans-Tetradec-2-enoyl-CoA <=> (S)-3-Hydroxytetradecanoyl-CoA. (S)-3-Hydroxytetradecanoyl-CoA <=> trans-Tetradec-2-enoyl-CoA + H2O (R04740, EC 4.2.1.17). Catalysed by enoyl-CoA hydratase: 130760077, ECHIA; enoyl-CoA hydratase/3-hydroxyacyl-CoA dehydrogenase: 130756577, 130764192, 130772488, AIM1.
(7) (S)-3-Hydroxytetradecanoyl-CoA <=> 3-Oxotetradecanoyl-CoA. (S)-3-Hydroxytetradecanoyl-CoA + NAD+ <=> 3-Oxotetradecanoyl-CoA + NADH (R04739, EC 1.1.1.211, 1.1.1.35). Catalysed by enoyl-CoA hydratase/3-hydroxyacyl-CoA dehydrogenase: 130756577, 130764192, 130772488, AIM1.
(8) 3-Oxotetradecanoyl-CoA <=> Lauroyl-CoA + Acetyl-CoA. Lauroyl-CoA + Acetyl-CoA <=> CoA + 3-Oxotetradecanoyl-CoA (R03858, EC 2.3.1.16). Catalysed by acetyl-CoA acyltransferase 1: 130750015, 130759669, 130770736.
(9) Lauroyl-CoA => 2-trans-Dodecenoyl-CoA. Lauroyl-CoA + FAD <=> 2-trans-Dodecenoyl-CoA + FADH2 (R03857, EC 1.3.3.6, 1.3.8.7). Catalysed by acyl-CoA oxidase: 130751978, 130753427, ACX2, ACX4, 130789298; acyl-CoA dehydrogenase: IBR3.
(10) 2-trans-Dodecenoyl-CoA <=> (S)-3-Hydroxydodecanoyl-CoA. (S)-3-Hydroxydodecanoyl-CoA <=> 2-trans-Dodecenoyl-CoA + H2O (R04170, EC 4.2.1.17). Catalysed by enoyl-CoA hydratase: 130760077, ECHIA; enoyl-CoA hydratase/3-hydroxyacyl-CoA dehydrogenase: 130756577, 130764192, 130772488, AIM1.
(11) (S)-3-Hydroxydodecanoyl-CoA <=> 3-Oxododecanoyl-CoA. (S)-3-Hydroxydodecanoyl-CoA + NAD+ <=> 3-Oxododecanoyl-CoA + NADH + H+ (R04741, EC 1.1.1.211, 1.1.1.35). Catalysed by enoyl-CoA hydratase/3-hydroxyacyl-CoA dehydrogenase: 130756577, 130764192, 130772488, AIM1.
(12) 3-Oxododecanoyl-CoA <=> Decanoyl-CoA + Acetyl-CoA. Decanoyl-CoA + Acetyl-CoA <=> CoA + 3-Oxododecanoyl-CoA (R04742, EC 2.3.1.16). Catalysed by acetyl-CoA acyltransferase 1: 130750015, 130759669, 130770736.
(13) Decanoyl-CoA => trans-Dec-2-enoyl-CoA. Decanoyl-CoA + FAD <=> trans-Dec-2-enoyl-CoA + FADH2 (R04754, EC 1.3.3.6, 1.3.8.7). Catalysed by acyl-CoA oxidase: 130751978, 130753427, ACX2, ACX4, 130789298; acyl-CoA dehydrogenase: IBR3.
(14) trans-Dec-2-enoyl-CoA <=> (S)-Hydroxydecanoyl-CoA. (S)-Hydroxydecanoyl-CoA <=> trans-Dec-2-enoyl-CoA + H2O (R04744, EC 4.2.1.17). Catalysed by enoyl-CoA hydratase: 130760077, ECHIA; enoyl-CoA hydratase/3-hydroxyacyl-CoA dehydrogenase: 130756577, 130764192, 130772488, AIM1.
(15) (S)-Hydroxydecanoyl-CoA <=> 3-Oxodecanoyl-CoA. (S)-Hydroxydecanoyl-CoA + NAD+ <=> 3-Oxodecanoyl-CoA + NADH + H+ (R04743, EC 1.1.1.211, 1.1.1.35). Catalysed by enoyl-CoA hydratase/3-hydroxyacyl-CoA dehydrogenase: 130756577, 130764192, 130772488, AIM1.
(16) 3-Oxodecanoyl-CoA <=> Octanoyl-CoA + Acetyl-CoA. Octanoyl-CoA + Acetyl-CoA <=> CoA + 3-Oxodecanoyl-CoA (R03778, EC 2.3.1.16). Catalysed by acetyl-CoA acyltransferase 1: 130750015, 130759669, 130770736.
(17) Octanoyl-CoA => trans-Oct-2-enoyl-CoA. Octanoyl-CoA + FAD <=> trans-Oct-2-enoyl-CoA + FADH2 (R03777, EC 1.3.3.6, 1.3.8.7). Catalysed by acyl-CoA oxidase: 130751978, 130753427, ACX2, ACX4, 130789298; acyl-CoA dehydrogenase: IBR3.
(18) trans-Oct-2-enoyl-CoA <=> (S)-3-Hydroxyoctanoyl-CoA. (S)-3-Hydroxyoctanoyl-CoA <=> trans-Oct-2-enoyl-CoA + H2O (R04746, EC 4.2.1.17). Catalysed by enoyl-CoA hydratase: 130760077, ECHIA; enoyl-CoA hydratase/3-hydroxyacyl-CoA dehydrogenase: 130756577, 130764192, 130772488, AIM1.
(19) (S)-3-Hydroxyoctanoyl-CoA <=> 3-Oxooctanoyl-CoA. (S)-3-Hydroxyoctanoyl-CoA + NAD+ <=> 3-Oxooctanoyl-CoA + NADH + H+ (R04745, EC 1.1.1.211, 1.1.1.35). Catalysed by enoyl-CoA hydratase/3-hydroxyacyl-CoA dehydrogenase: 130756577, 130764192, 130772488, AIM1.
(20) 3-Oxooctanoyl-CoA <=> Hexanoyl-CoA + Acetyl-CoA. Hexanoyl-CoA + Acetyl-CoA <=> CoA + 3-Oxooctanoyl-CoA (R04747, EC 2.3.1.16). Catalysed by acetyl-CoA acyltransferase 1: 130750015, 130759669, 130770736.
(21) Hexanoyl-CoA => trans-Hex-2-enoyl-CoA. Hexanoyl-CoA + FAD <=> trans-Hex-2-enoyl-CoA + FADH2 (R04751, EC 1.3.3.6, 1.3.8.7). Catalysed by acyl-CoA oxidase: 130751978, 130753427, ACX2, ACX4, 130789298; acyl-CoA dehydrogenase: IBR3.
(22) trans-Hex-2-enoyl-CoA <=> (S)-Hydroxyhexanoyl-CoA. (S)-Hydroxyhexanoyl-CoA <=> trans-Hex-2-enoyl-CoA + H2O (R04749, EC 4.2.1.17). Catalysed by enoyl-CoA hydratase: 130760077, ECHIA; enoyl-CoA hydratase/3-hydroxyacyl-CoA dehydrogenase: 130756577, 130764192, 130772488, AIM1.
(23) (S)-Hydroxyhexanoyl-CoA <=> 3-Oxohexanoyl-CoA. (S)-Hydroxyhexanoyl-CoA + NAD+ <=> 3-Oxohexanoyl-CoA + NADH + H+ (R04748, EC 1.1.1.211, 1.1.1.35). Catalysed by enoyl-CoA hydratase/3-hydroxyacyl-CoA dehydrogenase: 130756577, 130764192, 130772488, AIM1.
(24) 3-Oxohexanoyl-CoA <=> Butanoyl-CoA + Acetyl-CoA. Acetyl-CoA + Butanoyl-CoA <=> CoA + 3-Oxohexanoyl-CoA (R01177, EC 2.3.1.16, 2.3.1.9). Catalysed by acetyl-CoA C-acetyltransferase: 130751980, 130783164, 130789001; acetyl-CoA acyltransferase 1: 130750015, 130759669, 130770736.
(25) Butanoyl-CoA => Crotonoyl-CoA. Butanoyl-CoA + FAD <=> FADH2 + Crotonoyl-CoA (R01175, EC 1.3.3.6, 1.3.8.7). Catalysed by acyl-CoA oxidase: 130751978, 130753427, ACX2, ACX4, 130789298; acyl-CoA dehydrogenase: IBR3.
(26) Crotonoyl-CoA <=> (S)-3-Hydroxybutanoyl-CoA. (S)-3-Hydroxybutanoyl-CoA <=> Crotonoyl-CoA + H2O (R03026, EC 4.2.1.17). Catalysed by enoyl-CoA hydratase: 130760077, ECHIA; enoyl-CoA hydratase/3-hydroxyacyl-CoA dehydrogenase: 130756577, 130764192, 130772488, AIM1.
(27) (S)-3-Hydroxybutanoyl-CoA <=> Acetoacetyl-CoA. (S)-3-Hydroxybutanoyl-CoA + NAD+ <=> Acetoacetyl-CoA + NADH + H+ (R01975, EC 1.1.1.35). Catalysed by enoyl-CoA hydratase/3-hydroxyacyl-CoA dehydrogenase: 130756577, 130764192, 130772488, AIM1.
(28) Acetoacetyl-CoA <=> Acetyl-CoA. 2 Acetyl-CoA <=> CoA + Acetoacetyl-CoA (R00238, EC 2.3.1.16, 2.3.1.9). Catalysed by acetyl-CoA C-acetyltransferase: 130751980, 130783164, 130789001; acetyl-CoA acyltransferase 1: 130750015, 130759669, 130770736.

## Further reactions
* Hexadecanoic acid <=> Palmitoyl-CoA. ATP + Hexadecanoic acid + CoA <=> AMP + Palmitoyl-CoA + Diphosphate (R01280, EC 6.2.1.3). Catalysed by long-chain-fatty-acid---CoA ligase: 130751032, 130751920, 130753426, LACS6 (130764003), 130765111, 130765388, 130767365, 130769768, 130770199, 130772854, LACS2 (130778828), 130783353, 130786912, 130789851, 130795741.
* cis,cis-3,6-Dodecadienoyl-CoA <=> trans,cis-Lauro-2,6-dienoyl-CoA (R04756, EC 5.3.3.8). Catalysed by Delta3-Delta2-enoyl-CoA isomerase: 130756930, 130774978, 130775588, IBR10 (130787809).
* Primary alcohol <=> Aldehyde. Primary alcohol + NAD+ <=> Aldehyde + NADH + H+ (R00623, EC 1.1.1.1). Catalysed by alcohol dehydrogenase: 130755781, 130765487; S-(hydroxymethyl)glutathione dehydrogenase / alcohol dehydrogenase: 130752376, 130758958, 130758959, 130759183, 130761582, 130766223, 130792137; alcohol dehydrogenase class-P: 130781611, 130787307.
* Aldehyde <=> Fatty acid. Aldehyde + NAD+ + H2O <=> Fatty acid + NADH + H+ (R00631, EC 1.2.1.3). Catalysed by aldehyde dehydrogenase (NAD+): 130750447, 130767257, 130767358, 130770329, 130772465, 130772844, 130780243, ALDH3F1 (130783741), 130786550, 130788545; aldehyde dehydrogenase family 7 member A1: ALDH7B4 (130762503).
* Fatty acid => omega-Hydroxy fatty acid. Fatty acid + Oxygen + [Reduced NADPH---hemoprotein reductase] <=> omega-Hydroxy fatty acid + [Oxidized NADPH---hemoprotein reductase] + H2O (R01348, EC 1.14.14.80). Catalysed by long-chain fatty acid omega-monooxygenase: 130770277, 130795211; long-chain fatty acid omega-monooxygenase: CYP704B1 (130778578).

## Modules complete in this genome
* beta-Oxidation, acyl-CoA synthesis (M00086)
* beta-Oxidation (M00087)
